RNA processing > pre-mRNA splicing > U2-type-intron-specific major spliceosome > U2 small nuclear ribonucleoprotein particle (snRNP) > splicing factor 3A complex > component SF3A2
Daucus carota, MapMan bin assignment (PLAZA 5.0)

Identifier: 16.2.1.2.3.2
Parent bin: RNA processing > pre-mRNA splicing > U2-type-intron-specific major spliceosome > U2 small nuclear ribonucleoprotein particle (snRNP) > splicing factor 3A complex

Genes assigned to this bin (1):
- DCAR_020804
